Vesicle trafficking > post-Golgi trafficking > vesicle tethering > HOPS/CORVET tethering complexes
Hordeum vulgare, MapMan bin assignment (PLAZA 5.0)

Identifier: 22.3.4.9
Parent bin: Vesicle trafficking > post-Golgi trafficking > vesicle tethering
Child terms with annotated genes: Vesicle trafficking > post-Golgi trafficking > vesicle tethering > HOPS/CORVET tethering complexes > component VPS11 (1); Vesicle trafficking > post-Golgi trafficking > vesicle tethering > HOPS/CORVET tethering complexes > component VPS16/VCL1 (1); Vesicle trafficking > post-Golgi trafficking > vesicle tethering > HOPS/CORVET tethering complexes > component VPS18 (1); Vesicle trafficking > post-Golgi trafficking > vesicle tethering > HOPS/CORVET tethering complexes > component VPS33 (2); Vesicle trafficking > post-Golgi trafficking > vesicle tethering > HOPS/CORVET tethering complexes > HOPS-specific component VPS39 (1); Vesicle trafficking > post-Golgi trafficking > vesicle tethering > HOPS/CORVET tethering complexes > HOPS-specific component VPS41/VAM2 (1); Vesicle trafficking > post-Golgi trafficking > vesicle tethering > HOPS/CORVET tethering complexes > CORVET-specific component VPS3 (1); Vesicle trafficking > post-Golgi trafficking > vesicle tethering > HOPS/CORVET tethering complexes > CORVET-specific component VPS8 (3)

Vesicle trafficking > post-Golgi trafficking > vesicle tethering > HOPS/CORVET tethering complexes > component VPS11 (1):
Horvu_MOREX_2H01G413800

Vesicle trafficking > post-Golgi trafficking > vesicle tethering > HOPS/CORVET tethering complexes > component VPS16/VCL1 (1):
- Horvu_MOREX_3H01G358100

Vesicle trafficking > post-Golgi trafficking > vesicle tethering > HOPS/CORVET tethering complexes > component VPS18 (1):
Horvu_MOREX_5H01G554900

Vesicle trafficking > post-Golgi trafficking > vesicle tethering > HOPS/CORVET tethering complexes > component VPS33 (2):
- Horvu_MOREX_7H01G447300
- Horvu_MOREX_2H01G057600

Vesicle trafficking > post-Golgi trafficking > vesicle tethering > HOPS/CORVET tethering complexes > HOPS-specific component VPS39 (1):
- Horvu_MOREX_4H01G050000

Vesicle trafficking > post-Golgi trafficking > vesicle tethering > HOPS/CORVET tethering complexes > HOPS-specific component VPS41/VAM2 (1):
Horvu_MOREX_2H01G751100

Vesicle trafficking > post-Golgi trafficking > vesicle tethering > HOPS/CORVET tethering complexes > CORVET-specific component VPS3 (1):
Horvu_MOREX_1H01G014900

Vesicle trafficking > post-Golgi trafficking > vesicle tethering > HOPS/CORVET tethering complexes > CORVET-specific component VPS8 (3):
Horvu_MOREX_6H01G093000 Horvu_MOREX_7H01G560000 Horvu_MOREX_7H01G641200
